Glutathione metabolism in Physeter macrocephalus

Class: Sulfur metabolism. Proteins placed by automatic annotation (unreviewed entries).

Member: gamma-glutamyltransferase (EC 2.3.2.2); glutathione gamma-glutamate hydrolase (EC 3.4.19.13). Genes: GGT7 (A0A2Y9F592)
  an N-terminal (5-L-glutamyl)-[peptide] + an alpha-amino acid = 5-L-glutamyl amino acid + an N-terminal L-alpha-aminoacyl-[peptide] [RHEA:23904]
  glutathione + H2O = L-cysteinylglycine + L-glutamate [RHEA:28807]
  an S-substituted glutathione + H2O = an S-substituted L-cysteinylglycine + L-glutamate [RHEA:59468]
Member: gamma-glutamyltransferase (EC 2.3.2.2); glutathione gamma-glutamate hydrolase (EC 3.4.19.13). Genes: GGT7 (A0A2Y9F6Z9)
  an N-terminal (5-L-glutamyl)-[peptide] + an alpha-amino acid = 5-L-glutamyl amino acid + an N-terminal L-alpha-aminoacyl-[peptide] [RHEA:23904]
  an S-substituted glutathione + H2O = an S-substituted L-cysteinylglycine + L-glutamate [RHEA:59468]
  glutathione + H2O = L-cysteinylglycine + L-glutamate [RHEA:28807]
Member: glutathione gamma-glutamate hydrolase (EC 3.4.19.13); gamma-glutamyltransferase (EC 2.3.2.2). Genes: GGT1 (A0A2Y9FQM1)
  glutathione + H2O = L-cysteinylglycine + L-glutamate [RHEA:28807]
  an N-terminal (5-L-glutamyl)-[peptide] + an alpha-amino acid = 5-L-glutamyl amino acid + an N-terminal L-alpha-aminoacyl-[peptide] [RHEA:23904]
  an S-substituted glutathione + H2O = an S-substituted L-cysteinylglycine + L-glutamate [RHEA:59468]
Member: glutathione gamma-glutamate hydrolase (EC 3.4.19.13); gamma-glutamyltransferase (EC 2.3.2.2); leukotriene-C4 hydrolase (EC 3.4.19.14). Genes: GGT5 (A0A2Y9FPT6)
  glutathione + H2O = L-cysteinylglycine + L-glutamate [RHEA:28807]
  an N-terminal (5-L-glutamyl)-[peptide] + an alpha-amino acid = 5-L-glutamyl amino acid + an N-terminal L-alpha-aminoacyl-[peptide] [RHEA:23904]
  an S-substituted glutathione + H2O = an S-substituted L-cysteinylglycine + L-glutamate [RHEA:59468]
  leukotriene C4 + H2O = leukotriene D4 + L-glutamate [RHEA:31563]
  S-[(2E,6E,10E)-geranylgeranyl]-L-glutathione + H2O = S-[(2E,6E,10E)-geranylgeranyl]-L-cysteinylglycine + L-glutamate [RHEA:65120]
Member: glutathione gamma-glutamate hydrolase (EC 3.4.19.13); gamma-glutamyltransferase (EC 2.3.2.2). Genes: GGT7 (A0A2Y9T062)
  an S-substituted glutathione + H2O = an S-substituted L-cysteinylglycine + L-glutamate [RHEA:59468]
  an N-terminal (5-L-glutamyl)-[peptide] + an alpha-amino acid = 5-L-glutamyl amino acid + an N-terminal L-alpha-aminoacyl-[peptide] [RHEA:23904]
  glutathione + H2O = L-cysteinylglycine + L-glutamate [RHEA:28807]
Member: glutathione gamma-glutamate hydrolase (EC 3.4.19.13); gamma-glutamyltransferase (EC 2.3.2.2). Genes: GGT7 (A0A2Y9F557)
  an S-substituted glutathione + H2O = an S-substituted L-cysteinylglycine + L-glutamate [RHEA:59468]
  glutathione + H2O = L-cysteinylglycine + L-glutamate [RHEA:28807]
  an N-terminal (5-L-glutamyl)-[peptide] + an alpha-amino acid = 5-L-glutamyl amino acid + an N-terminal L-alpha-aminoacyl-[peptide] [RHEA:23904]
